# Methane metabolism - Streptomyces solicathayae
KEGG pathway ssli00680
Organism: Streptomyces solicathayae (Prokaryotes > Bacteria > Actinomycetota > Streptomyces)
Projected from a reference pathway through KEGG orthologs, so not all of it need apply to this organism.
Only part of this genome's gene assignments is listed here.
Class: Metabolism > Energy metabolism

Methane is metabolized principally by methanotrophs and methanogens in the global carbon cycle. Methanotrophs consume methane as the only source of carbon, while methanogens produce methane as a metabolic byproduct. Methylotrophs, which are microorganisms that can obtain energy for growth by oxidizing one-carbon compounds, such as methanol and methane, are situated between methanotrophs and methanogens. Methanogens can obtain energy for growth by converting a limited number of substrates to methane under anaerobic conditions. Three types of methanogenic pathways are known: CO2 to methane, methanol to methane, and acetate to methane. Methanogens use 2-mercaptoethanesulfonate (CoM; coenzyme M) as the terminal methyl carrier in methanogenesis and have four enzymes for CoM biosynthesis. Coenzyme B-Coenzyme M heterodisulfide reductase (Hdr), requiring for the final reaction steps of methanogenic pathway, is divided into two types: cytoplasmic HdrABC in most methanogens and membrane-bound HdrED in Methanosarcina species. In methanotrophs and methyltrophs methane is oxidized to form formaldehyde, which is at the diverging point for further oxidation to CO2 for energy source and assimilation for biosynthesis. There are three pathways that convert formaldehyde to C2 or C3 compounds: serine pathway, ribulose monophosphate pathway, and xylulose monophosphate pathway. The first two pathways are found in prokaryotes and the third is found in yeast. As a special case of methylotrophs, various amines can be used as carbon sources in trimethylamine metabolism.

## Serine biosynthesis, glycerate-3P => serine (module M00020, complete in this genome)
(1) 3-Phospho-D-glycerate => 3-Phosphonooxypyruvate. 3-Phospho-D-glycerate + NAD+ <=> 3-Phosphonooxypyruvate + NADH + H+ (R01513, EC 1.1.1.95). Catalysed by D-3-phosphoglycerate dehydrogenase / 2-oxoglutarate reductase: serA (R2D22_11130).
(2) 3-Phosphonooxypyruvate => O-Phospho-L-serine. O-Phospho-L-serine + 2-Oxoglutarate <=> 3-Phosphonooxypyruvate + L-Glutamate (R04173, EC 2.6.1.52). Catalysed by phosphoserine aminotransferase: serC (R2D22_20865).
(3) O-Phospho-L-serine => L-Serine. O-Phospho-L-serine + H2O <=> L-Serine + Orthophosphate (R00582, EC 3.1.3.3). Catalysed by phosphoserine phosphatase: serB (R2D22_28865).

## F420 biosynthesis, archaea (module M00378, partly present)
(1) 5-Amino-6-(1-D-ribitylamino)uracil => 5-Amino-5-(4-hydroxybenzyl)-6-(D-ribitylimino)-5,6-dihydrouracil. 5-Amino-6-(1-D-ribitylamino)uracil + L-Tyrosine + S-Adenosyl-L-methionine <=> 5-Amino-5-(4-hydroxybenzyl)-6-(D-ribitylimino)-5,6-dihydrouracil + Iminoglycine + L-Methionine + 5'-Deoxyadenosine (R12161, EC 2.5.1.147). Catalysed by FO synthase: R2D22_21500.
(2) 5-Amino-5-(4-hydroxybenzyl)-6-(D-ribitylimino)-5,6-dihydrouracil => 7,8-Didemethyl-8-hydroxy-5-deazariboflavin. 5-Amino-5-(4-hydroxybenzyl)-6-(D-ribitylimino)-5,6-dihydrouracil + S-Adenosyl-L-methionine <=> 7,8-Didemethyl-8-hydroxy-5-deazariboflavin + Ammonia + L-Methionine + 5'-Deoxyadenosine (R12162, EC 4.3.1.32). Catalysed by FO synthase: R2D22_21500.
(3) New starting compound: (2S)-2-Phospholactate => (2S)-Lactyl-2-diphospho-5'-guanosine. (2S)-2-Phospholactate + GTP <=> (2S)-Lactyl-2-diphospho-5'-guanosine + Diphosphate (R09397, EC 2.7.7.68). Catalysed by 2-phospho-L-lactate/phosphoenolpyruvate guanylyltransferase: cofC (R2D22_10850).
(4) (2S)-Lactyl-2-diphospho-5'-guanosine + 7,8-Didemethyl-8-hydroxy-5-deazariboflavin => Coenzyme F420-0. 7,8-Didemethyl-8-hydroxy-5-deazariboflavin + (2S)-Lactyl-2-diphospho-5'-guanosine <=> Coenzyme F420-0 + GMP (R09398, EC 2.7.8.28). Catalysed by LPPG:FO 2-phospho-L-lactate transferase: cofD (R2D22_22665).
(5) Coenzyme F420-0 => Coenzyme F420-1. Reaction R09399.
(6) Coenzyme F420-1 => Coenzyme F420. Reaction R09400.

## Further reactions
  Glycine => L-Serine. 5,10-Methylenetetrahydrofolate + Glycine + H2O <=> Tetrahydrofolate + L-Serine (R00945, EC 2.1.2.1). Catalysed by glycine hydroxymethyltransferase: glyA (R2D22_11335), glyA (R2D22_11870), glyA (R2D22_14595).
  2-Phospho-D-glycerate <=> Phosphoenolpyruvate. 2-Phospho-D-glycerate <=> Phosphoenolpyruvate + H2O (R00658, EC 4.2.1.11). Catalysed by enolase 1/2/3: eno (R2D22_22335), eno (R2D22_34275).
  Phosphoenolpyruvate => Oxaloacetate. Orthophosphate + Oxaloacetate <=> H2O + Phosphoenolpyruvate + CO2 (R00345, EC 4.1.1.31). Catalysed by phosphoenolpyruvate carboxylase: ppc (R2D22_22115).
  Acetyl phosphate <=> Acetyl-CoA. Acetyl-CoA + Orthophosphate <=> CoA + Acetyl phosphate (R00230, EC 2.3.1.8). Catalysed by phosphate acetyltransferase: pta (R2D22_11555).
  Acetate <=> Acetyl-CoA. ATP + Acetate + CoA <=> AMP + Diphosphate + Acetyl-CoA (R00235, EC 6.2.1.1). Catalysed by acetyl-CoA synthetase: R2D22_07620.
  D-Fructose 1,6-bisphosphate => D-Fructose 6-phosphate. D-Fructose 1,6-bisphosphate + H2O <=> D-Fructose 6-phosphate + Orthophosphate (R00762, EC 3.1.3.11). Catalysed by fructose-1,6-bisphosphatase II: glpX (R2D22_13235).
  D-Fructose 6-phosphate => D-Fructose 1,6-bisphosphate. ATP + D-Fructose 6-phosphate <=> ADP + D-Fructose 1,6-bisphosphate (R00756, EC 2.7.1.11). Catalysed by ATP-dependent phosphofructokinase / diphosphate-dependent phosphofructokinase: R2D22_27085.
  L-Serine => 5,10-Methylenetetrahydromethanopterin. L-Serine + 5,6,7,8-Tetrahydromethanopterin <=> 5,10-Methylenetetrahydromethanopterin + Glycine + H2O (R09099, EC 2.1.2.1). Catalysed by glycine hydroxymethyltransferase: glyA.
  Phosphoenolpyruvate => Enolpyruvoyl-2-diphospho-5'-guanosine. Phosphoenolpyruvate + GTP <=> Enolpyruvoyl-2-diphospho-5'-guanosine + Diphosphate (R12646, EC 2.7.7.105). Catalysed by 2-phospho-L-lactate/phosphoenolpyruvate guanylyltransferase: cofC.
  Enolpyruvoyl-2-diphospho-5'-guanosine + 7,8-Didemethyl-8-hydroxy-5-deazariboflavin => Dehydro coenzyme F420-0. Enolpyruvoyl-2-diphospho-5'-guanosine + 7,8-Didemethyl-8-hydroxy-5-deazariboflavin <=> GMP + Dehydro coenzyme F420-0 (R12648, EC 2.7.8.28). Catalysed by LPPG:FO 2-phospho-L-lactate transferase: cofD.
  Formate => CO2. Formate + NAD+ <=> H+ + CO2 + NADH (R00519, EC 1.17.1.9). Catalysed by formate dehydrogenase major subunit: fdhF (R2D22_34045); formate dehydrogenase iron-sulfur subunit: R2D22_34040.

## Modules complete in this genome
  Serine biosynthesis, glycerate-3P => serine (M00020)
